Proline biosynthesis in Hyphomicrobium MC1

Genome GCF_000253295.1 (Alphaproteobacteria); 3 of 4 orthologous groups present.

- ProB, Glutamate 5-kinase (COG0263; EC 2.7.2.11): HYPMC_RS00475 (WP_029670744.1, 388 aa)
  L-glutamate + ATP = L-glutamyl 5-phosphate + ADP
- ProA, Gamma-glutamyl phosphate reductase (COG0014; EC 1.2.1.41): HYPMC_RS00470 (WP_013945761.1, 428 aa)
  L-glutamate 5-semialdehyde + phosphate + NADP(+) = L-glutamyl 5-phosphate + NADPH + H(+)
- ProC, Pyrroline-5-carboxylate reductase (COG0345; EC 1.5.1.2): HYPMC_RS04325 (WP_013946580.1, 275 aa)
  (1) L-proline + NAD(+) = (S)-1-pyrroline-5-carboxylate + NADH + 2 H(+). (2) L-proline + NADP(+) = (S)-1-pyrroline-5-carboxylate + NADPH + 2 H(+)
Not found in this genome: OCDMu (COG2423)
